MapMan bin: Cellular respiration > oxidative phosphorylation > NADH dehydrogenase complex > non-core modules > alpha subcomplex
Species: Oryza alta
Database: MapMan bin assignment (PLAZA 5.0)
Identifier: 2.4.1.4.1
Parent bin: Cellular respiration > oxidative phosphorylation > NADH dehydrogenase complex > non-core modules
Child terms with annotated genes: Cellular respiration > oxidative phosphorylation > NADH dehydrogenase complex > non-core modules > alpha subcomplex > component NDUFA1 (2); Cellular respiration > oxidative phosphorylation > NADH dehydrogenase complex > non-core modules > alpha subcomplex > component NDUFA13 (2); Cellular respiration > oxidative phosphorylation > NADH dehydrogenase complex > non-core modules > alpha subcomplex > component NDUFA2 (2); Cellular respiration > oxidative phosphorylation > NADH dehydrogenase complex > non-core modules > alpha subcomplex > component NDUFA3 (2); Cellular respiration > oxidative phosphorylation > NADH dehydrogenase complex > non-core modules > alpha subcomplex > component NDUFA5 (2); Cellular respiration > oxidative phosphorylation > NADH dehydrogenase complex > non-core modules > alpha subcomplex > component NDUFA6 (3); Cellular respiration > oxidative phosphorylation > NADH dehydrogenase complex > non-core modules > alpha subcomplex > component NDUFA7 (1); Cellular respiration > oxidative phosphorylation > NADH dehydrogenase complex > non-core modules > alpha subcomplex > component NDUFA8 (2); Cellular respiration > oxidative phosphorylation > NADH dehydrogenase complex > non-core modules > alpha subcomplex > component NDUFA9 (2); Cellular respiration > oxidative phosphorylation > NADH dehydrogenase complex > non-core modules > alpha subcomplex > component NDUFA12 (1)

Cellular respiration > oxidative phosphorylation > NADH dehydrogenase complex > non-core modules > alpha subcomplex > component NDUFA1 (2):
GWHGAZTO084338, GWHGAZTO035422

Cellular respiration > oxidative phosphorylation > NADH dehydrogenase complex > non-core modules > alpha subcomplex > component NDUFA13 (2):
GWHGAZTO000908 GWHGAZTO022551

Cellular respiration > oxidative phosphorylation > NADH dehydrogenase complex > non-core modules > alpha subcomplex > component NDUFA2 (2):
- GWHGAZTO028581
- GWHGAZTO078538

Cellular respiration > oxidative phosphorylation > NADH dehydrogenase complex > non-core modules > alpha subcomplex > component NDUFA3 (2):
GWHGAZTO035972, GWHGAZTO004627

Cellular respiration > oxidative phosphorylation > NADH dehydrogenase complex > non-core modules > alpha subcomplex > component NDUFA5 (2):
GWHGAZTO073892, GWHGAZTO023701

Cellular respiration > oxidative phosphorylation > NADH dehydrogenase complex > non-core modules > alpha subcomplex > component NDUFA6 (3):
- GWHGAZTO059637
- GWHGAZTO092780
- GWHGAZTO045277

Cellular respiration > oxidative phosphorylation > NADH dehydrogenase complex > non-core modules > alpha subcomplex > component NDUFA7 (1):
- GWHGAZTO057548

Cellular respiration > oxidative phosphorylation > NADH dehydrogenase complex > non-core modules > alpha subcomplex > component NDUFA8 (2):
GWHGAZTO023540 GWHGAZTO001964

Cellular respiration > oxidative phosphorylation > NADH dehydrogenase complex > non-core modules > alpha subcomplex > component NDUFA9 (2):
GWHGAZTO021431, GWHGAZTO073046

Cellular respiration > oxidative phosphorylation > NADH dehydrogenase complex > non-core modules > alpha subcomplex > component NDUFA12 (1):
- GWHGAZTO010003
